MapMan bin: RNA biosynthesis > DNA-dependent RNA polymerase (Pol) complexes > Pol I-V shared regulatory components > subunit 12
Species: Cucumis sativus L.
Database: MapMan bin assignment (PLAZA 5.0)
Identifier: 15.1.6.10
Parent bin: RNA biosynthesis > DNA-dependent RNA polymerase (Pol) complexes > Pol I-V shared regulatory components

Genes assigned to this bin (1):
- CsaV3_1G007550
